Phosphatidylethanolamine biosynthesis in Marinobacter salinexigens

Class: Phospholipid metabolism. Proteins placed by automatic annotation (unreviewed entries).

Sub-pathway: phosphatidylethanolamine from CDP-diacylglycerol
Step 2 of 2: phosphatidylserine decarboxylase (EC 4.1.1.65). Genes: psd (FWJ25_03955, A0A5B0VNT2)
  a 1,2-diacyl-sn-glycero-3-phospho-L-serine + H(+) = a 1,2-diacyl-sn-glycero-3-phosphoethanolamine + CO2 [RHEA:20828]
